MITF-M-regulated melanocyte development

Organism: Bos taurus
Source: Reactome R-BTA-9730414

Inferred computationally, by protein orthology, from the curated human pathway; names of forms and residue numbers follow that pathway's proteins.

Parent pathway: Developmental Biology
Sub-pathways:
- MITF-M-dependent gene expression
- Transcriptional and post-translational regulation of MITF-M expression and activity

References, PMID: 19895547, 23207919, 27428965, 38078014, 32846025, 34021746, 19837037, 18786412, 31123060, 16162175, 25670789

Members (sub-pathways included) (49): A0A3Q1M137, A0A3Q1M4Y4, A0A3Q1MQJ9, A0A3Q1N0D1, A0A3Q1NC15, A0A452DIE9, AIMP2, AKT3, CREBBP, CSF1, CTNNB1, DARS1, EEF1E1, EP300, EPRS1, F6PWM7, GSK3B, HDAC1, IARS1, KARS1, KIT, KITLG, LARS1, LEF1, MAPK1, MAPK14, MAPK3, MARK3, MARS1, MITF, MLPH, MYO5A, MYRIP, QARS1, RAB27A, RARS1, RPS6KA1, SIN3A, SIRT1, SOX10, TBX3, TCF7, TCF7L1, TCF7L2, TNFSF11, UBE2I, USF1, WNT3A, XPO1